Galactose metabolism in unclassified Veillonella (metagenomic species pangenome msp_1294)
Subsystem of Gut microbiome atlas model msp_1294, a genome-scale metabolic model of unclassified Veillonella (metagenomic species pangenome msp_1294). It holds 8 reactions.
The model file names no subsystems; reactions are grouped by the subsystem or pathway that their identifiers have in BiGG, VMH, KEGG or MetaCyc, so a group may be only a fragment of its pathway.

reaction | equation | compartment | EC | gene rule | PMID
rxn00214: UDPglucose 4-epimerase | UDP-glucose ⇌ UDP-galactose | cytosol | 5.1.3.2 | - | -
rxn00701: UDPglucose:alpha-D-galactose-1-phosphate uridylyltransferase | UDP-glucose + D-Galactose 1-phosphate ⇌ UDP-galactose + Glucose-1-phosphate | cytosol | 2.7.7.12 | - | -
rxn00575: alpha-D-Glucoside glucohydrolase | H2O + Sucrose → D-Glucose + D-Fructose | cytosol | 3.2.1.20, 3.2.1.26, 3.2.1.48 | - | -
rxn00808: ATP:D-galactose 1-phosphotransferase | ATP + Galactose → ADP + D-Galactose 1-phosphate | cytosol | 2.7.1.6 | - | -
rxn02314: ATP:D-tagatose-6-phosphate 1-phosphotransferase | ATP + D-Tagatose 6-phosphate → ADP + D-Tagatose 1,6-biphosphate | cytosol | 2.7.1.11, 2.7.1.144, 2.7.1.145, 2.7.1.56 | - | -
rxn02317: ITP:D-Tagatose 6-phosphate 1-phosphotransferase | ITP + D-Tagatose 6-phosphate ⇌ IDP + D-Tagatose 1,6-biphosphate | cytosol | 2.7.1.11 | - | -
rxn02315: CTP:D-Tagatose 6-phosphate 1-phosphotransferase | CTP + D-Tagatose 6-phosphate → CDP + D-Tagatose 1,6-biphosphate | cytosol | 2.7.1.11 | - | -
rxn02316: UTP:D-Tagatose 6-phosphate 1-phosphotransferase | UTP + D-Tagatose 6-phosphate → UDP + D-Tagatose 1,6-biphosphate | cytosol | 2.7.1.11 | - | -